29 > 5 > 4 > 1 > 2
Solanum tuberosum, MapMan bin assignment (Mercator4 v7, UniTato)

Identifier: 29.5.4.1.2
Parent bin: 29 > 5 > 4 > 1

Genes assigned to this bin (1):
- Soltu.DM.02G021480
